Translation factors in Psychromicrobium lacuslunae IHBB 11108

Genome GCF_000950575.1 (Actinomycetota); 10 of 21 orthologous groups present.

- TufA, Translation elongation factor EF-Tu, a GTPase (COG0050): UM93_RS09760 (WP_045075284.1, 396 aa)
- Pth, Peptidyl-tRNA hydrolase (COG0193; EC 3.1.1.29): UM93_RS00710 (WP_045073059.1, 194 aa)
- PrfA, Protein chain release factor RF1 (COG0216): UM93_RS07205 (WP_045077040.1, 357 aa)
- Efp, Translation elongation factor P (EF-P)/translation initiation factor 5A (eIF-5A) (COG0231): UM93_RS04680 (WP_045073984.1, 186 aa)
- Tsf, Translation elongation factor EF-Ts (COG0264): UM93_RS01260 (WP_045073177.1, 282 aa)
- InfC, Translation initiation factor IF-3 (COG0290): UM93_RS01940 (WP_267884350.1, 350 aa)
- FusA, Translation elongation factor EF-G, a GTPase (COG0480): UM93_RS09765 (WP_045075286.1, 704 aa)
- InfB, Translation initiation factor IF-2, a GTPase (COG0532): UM93_RS01520 (WP_045073238.1, 944 aa)
- PrfB, Protein chain release factor PrfB (COG1186): UM93_RS07500 (WP_045074744.1, 371 aa)
- eRF1, Peptide chain release factor 1 (eRF1) (COG1503): UM93_RS04610 (WP_045073968.1, 226 aa)
Not found in this genome: SUI1 (COG0023), InfA (COG0361), SUI2 (COG1093), GCD2 (COG1184), GCD7 (COG1601), TIF6 (COG1976), EFB1 (COG2092), SelB (COG3276), PrfC (COG4108), TEF1 (COG5256), GCD11 (COG5257)
